Phenylalanine metabolism - Mytilus californianus (California mussel)
KEGG pathway mcaf00360
Organism: Mytilus californianus (California mussel) (Eukaryotes > Animals > other Protostomes > Mollusks)
Projected from a reference pathway through KEGG orthologs, so not all of it need apply to this organism.
Class: Metabolism > Amino acid metabolism

[Reactions]
- Phenylpyruvate <=> L-Phenylalanine. L-Phenylalanine + 2-Oxoglutarate <=> Phenylpyruvate + L-Glutamate (R00694, EC 2.6.1.1, 2.6.1.5). Catalysed by tyrosine aminotransferase: 127702145; aspartate aminotransferase, cytoplasmic: 127733147; aspartate aminotransferase, mitochondrial: 127700478.
- Phenylpyruvate => 2-Hydroxyphenylacetate. Phenylpyruvate + Oxygen <=> 2-Hydroxyphenylacetate + CO2 (R01372, EC 1.13.11.27). Catalysed by 4-hydroxyphenylpyruvate dioxygenase: 127711810.
- Phenylacetaldehyde <=> Phenylacetic acid. Phenylacetaldehyde + NAD+ + H2O <=> Phenylacetic acid + NADH + H+ (R02536, EC 1.2.1.5). Catalysed by aldehyde dehydrogenase (NAD(P)+): 127704199, 127705412.
- Phenylacetaldehyde <=> Phenylacetic acid. Phenylacetaldehyde + NADP+ + H2O <=> Phenylacetic acid + NADPH + H+ (R02537, EC 1.2.1.5). Catalysed by aldehyde dehydrogenase (NAD(P)+): 127704199, 127705412.
- Phenylpyruvate <=> 2-Hydroxy-3-phenylpropenoate (R01378, EC 5.3.2.1). Catalysed by phenylpyruvate tautomerase: 127711262.
- 2-Phenylacetamide => Phenylacetic acid. 2-Phenylacetamide + H2O <=> Phenylacetic acid + Ammonia (R02540, EC 3.5.1.4). Catalysed by amidase: 127727862.
- L-Phenylalanine => Phenethylamine. L-Phenylalanine <=> Phenethylamine + CO2 (R00699, EC 4.1.1.28). Catalysed by aromatic-L-amino-acid/L-tryptophan decarboxylase: 127705512, 127728088.
- Phenethylamine <=> Phenylacetaldehyde. Phenethylamine + Oxygen + H2O <=> Phenylacetaldehyde + Ammonia + Hydrogen peroxide (R02613, EC 1.4.3.4). Catalysed by monoamine oxidase: 127698272, 127709994, 127727857.
- L-Phenylalanine => L-Tyrosine. Tetrahydrobiopterin + L-Phenylalanine + Oxygen <=> Dihydrobiopterin + L-Tyrosine + H2O (R01795, EC 1.14.16.1). Catalysed by phenylalanine-4-hydroxylase: 127723970, 127723971.

[Compounds on the reference map, across all species]
Pyruvate; Acetyl-CoA; Succinate; L-Phenylalanine; L-Tyrosine; Acetaldehyde; Succinyl-CoA; Fumarate; Phenylpyruvate; trans-Cinnamate; Benzoyl-CoA; Phenylacetyl-CoA; 2-Hydroxy-2,4-pentadienoate; Phenylacetaldehyde; 4-Hydroxyphenylacetate; 3-(2-Hydroxyphenyl)propanoate; trans-2-Hydroxycinnamate; alpha-Oxo-benzeneacetic acid; 3-Oxoadipyl-CoA; D-Phenylalanine; 2-Phenylacetamide; 2-Hydroxy-3-phenylpropenoate; N-Acetyl-L-phenylalanine; 4-Hydroxy-2-oxopentanoate; 3-(2,3-Dihydroxyphenyl)propanoate; Phenylacetylglutamine; 2-Hydroxy-6-oxonona-2,4-diene-1,9-dioate; Phenethylamine; 3-Hydroxyphenylacetate; Phenylacetylglycine; Phenyllactate; Phenylpropanoate; 2-Hydroxyphenylacetate; Phenylethyl alcohol; 2,6-Dihydroxyphenylacetate; Phenylacetic acid; 3-(3-Hydroxyphenyl)propanoic acid; cis-3-(Carboxy-ethyl)-3,5-cyclo-hexadiene-1,2-diol; trans-3-Hydroxycinnamate; cis-3-(3-Carboxyethenyl)-3,5-cyclohexadiene-1,2-diol; trans-2,3-Dihydroxycinnamate; 2-Hydroxy-6-ketononatrienedioate; 5-Carboxy-2-pentenoyl-CoA; (3S)-3-Hydroxyadipyl-CoA; Phenylglyoxylyl-CoA; 3-Oxo-5,6-dehydrosuberyl-CoA; 3-Oxo-5,6-dehydrosuberyl-CoA semialdehyde; 2-Oxepin-2(3H)-ylideneacetyl-CoA; 2-(1,2-Epoxy-1,2-dihydrophenyl)acetyl-CoA

[Related pathways]
- Glycolysis / Gluconeogenesis; Citrate cycle (TCA cycle); Tyrosine metabolism; Phenylalanine, tyrosine and tryptophan biosynthesis
